A KEGG organism pathway
Organism: Sulfuracidifex metallicus (Prokaryotes > Archaea > Thermoproteota > Sulfuracidifex)
Derived from the reference map by orthology, which does not show that the pathway is active here.

Reaction sequence 1:
Step 1: L-Aspartate => Iminoaspartate. L-Aspartate + Oxygen <=> Iminoaspartate + Hydrogen peroxide (R00481, EC 1.4.3.16). Catalysed by L-aspartate oxidase: RQ359_001262.
Step 2: Iminoaspartate => Quinolinate. Quinolinate + 2 H2O + Orthophosphate <=> Iminoaspartate + Glycerone phosphate (R04292, EC 2.5.1.72). Catalysed by quinolinate synthase: nadA (RQ359_001495).
Step 3: Quinolinate => Nicotinate D-ribonucleotide. Nicotinate D-ribonucleotide + Diphosphate + CO2 <=> Quinolinate + 5-Phospho-alpha-D-ribose 1-diphosphate (R03348, EC 2.4.2.19). Catalysed by nicotinate-nucleotide pyrophosphorylase (carboxylating): nadC (RQ359_001854).
Step 4: Nicotinate D-ribonucleotide <=> Deamino-NAD+. ATP + Nicotinate D-ribonucleotide <=> Diphosphate + Deamino-NAD+ (R03005, EC 2.7.7.1). Catalysed by nicotinamide-nucleotide adenylyltransferase: RQ359_000042.
Step 5: Deamino-NAD+ => NAD+. ATP + Deamino-NAD+ + Ammonia <=> AMP + Diphosphate + NAD+ (R00189, EC 6.3.1.5). Catalysed by NAD+ synthase: RQ359_001512.

Further reactions:
- Maleic acid <=> Fumarate (R01087, EC 5.2.1.1). Catalysed by maleate isomerase: RQ359_000502.
- Nicotinate D-ribonucleotide <=> Nicotinate. Nicotinate D-ribonucleotide + Diphosphate + ADP + Orthophosphate <=> Nicotinate + 5-Phospho-alpha-D-ribose 1-diphosphate + ATP + H2O + H+ (R01724, EC 6.3.4.21). Catalysed by nicotinate phosphoribosyltransferase: RQ359_000697.
- Nicotinamide D-ribonucleotide <=> NAD+. ATP + Nicotinamide D-ribonucleotide <=> Diphosphate + NAD+ (R00137, EC 2.7.7.1). Catalysed by nicotinamide-nucleotide adenylyltransferase: RQ359_000042.
- NAD+ => NADP+. ATP + NAD+ <=> ADP + NADP+ (R00104, EC 2.7.1.23). Catalysed by NAD+ kinase: RQ359_001628.
- NAD+ => Nicotinamide. NAD+ + Histone N6-acetyl-L-lysine + H2O <=> Nicotinamide + Histone-L-lysine + O-Acetyl-ADP-ribose + H+ (R10633, EC 2.3.1.286). Catalysed by NAD-dependent protein deacetylase/lipoamidase: cobB (RQ359_000919).
- NAD+ => Nicotinamide. NAD+ + Protein N6-acetyl-L-lysine + H2O <=> Nicotinamide + Protein lysine + O-Acetyl-ADP-ribose + H+ (R10634, EC 2.3.1.286). Catalysed by NAD-dependent protein deacetylase/lipoamidase: cobB.

Name of this pathway: Nicotinate and nicotinamide metabolism - Sulfuracidifex metallicus
KEGG pathway smet00760
Class: Metabolism > Metabolism of cofactors and vitamins
